Organism: Nocardia brasiliensis ATCC 700358 HUJEG-1, genome GCF_000250675.2 (Actinomycetota); 8 of 9 orthologous groups of one pathway present.

- FolE, GTP cyclohydrolase I (COG0302; EC 3.5.4.16): O3I_RS02265 (WP_171904449.1, 201 aa)
  GTP + H2O = 7,8-dihydroneopterin 3'-triphosphate + formate + H(+)
- NIF3, GTP cyclohydrolase II (COG0327; EC 3.5.4.16): O3I_RS11175 (WP_014983017.1, 373 aa)
  GTP + H2O = 7,8-dihydroneopterin 3'-triphosphate + formate + H(+)
- PhoA, Alkaline phosphatase (COG1785; EC 3.1.3.1): O3I_RS34290 (WP_014987627.1, 478 aa)
  a phosphate monoester + H2O = an alcohol + phosphate
- FolB, Dihydroneopterin aldolase (COG1539; EC 4.1.2.25): O3I_RS02275 (WP_014981271.1, 145 aa)
  7,8-dihydroneopterin = 6-hydroxymethyl-7,8-dihydropterin + glycolaldehyde
- FolK, 7,8-dihydro-6-hydroxymethylpterin-pyrophosphokinase (COG0801; EC 2.7.6.3): O3I_RS02280 (WP_014981272.1, 180 aa)
  6-hydroxymethyl-7,8-dihydropterin + ATP = (7,8-dihydropterin-6-yl)methyl diphosphate + AMP + H(+)
- FolP, Dihydropteroate synthase (COG0294; EC 2.5.1.15): O3I_RS02270 (WP_014981270.1, 292 aa), O3I_RS35980 (WP_014987964.1, 294 aa)
  (7,8-dihydropterin-6-yl)methyl diphosphate + 4-aminobenzoate = 7,8-dihydropteroate + diphosphate
- FolC, Folylpolyglutamate synthase/Dihydrofolate synthase (COG0285; EC 6.3.2.12;EC 6.3.2.17): O3I_RS09140 (WP_051066917.1, 456 aa)
  7,8-dihydropteroate + L-glutamate + ATP = 7,8-dihydrofolate + ADP + phosphate + H(+); (6S)-5,6,7,8-tetrahydrofolyl-(gamma-L-Glu)(n) + L-glutamate + ATP = (6S)-5,6,7,8-tetrahydrofolyl-(gamma-L-Glu)(n+1) + ADP + phosphate + H(+)
- FolA, Dihydrofolate reductase (COG0262; EC 1.5.1.3): O3I_RS01625 (WP_014981144.1, 191 aa), O3I_RS01630 (WP_014981145.1, 191 aa), O3I_RS03585 (WP_014981529.1, 182 aa), O3I_RS10760 (WP_014982935.1, 183 aa), O3I_RS27770 (WP_041564459.1, 185 aa), O3I_RS31390 (WP_014987049.1, 185 aa), O3I_RS31660 (WP_014987102.1, 193 aa), O3I_RS31935 (WP_014987156.1, 214 aa), O3I_RS34085 (WP_014987586.1, 204 aa), O3I_RS37460 (WP_014988261.1, 201 aa), O3I_RS37950 (WP_014988357.1, 178 aa), O3I_RS41315 (WP_014989033.1, 196 aa), O3I_RS41950 (WP_014989161.1, 188 aa)
  (6S)-5,6,7,8-tetrahydrofolate + NADP(+) = 7,8-dihydrofolate + NADPH + H(+)
Not found in this genome: FolE2 (COG1469)

Pathway or system: Folate biosynthesis.
